A KEGG organism pathway
Organism: Xanthobacter dioxanivorans (Prokaryotes > Bacteria > Alphaproteobacteria > Xanthobacter)
The steps and any description are KEGG's general ones. This genome's genes are matched to them by orthology.

Interactions and regulation (reference wiring, genes placed by orthology)
EZH22_07110 [MMAB] activates Cob(II)alamin by binding.
Cobamide coenzyme activates scpA.
Cobamide coenzyme binds meaB/EZH22_28035 [MMAA].
meaB/EZH22_28035 [MMAA] binds scpA.

Genes
EZH22_07110: cob(I)yrinic acid a,c-diamide adenosyltransferase [K00798; EC 2.5.1.17]
meaB (EZH22_03500): methylmalonyl Co-A mutase-associated GTPase MeaB [K07588; EC 3.6.5.-]
meaB (EZH22_09680): methylmalonyl Co-A mutase-associated GTPase MeaB [K07588; EC 3.6.5.-]
EZH22_28035: ATP/GTP-binding protein [K07588; EC 3.6.5.-]
meaB (EZH22_28690): methylmalonyl Co-A mutase-associated GTPase MeaB [K07588; EC 3.6.5.-]
scpA (EZH22_17535): methylmalonyl-CoA mutase [K01847; EC 5.4.99.2]
metH (EZH22_10980): methionine synthase [K00548; EC 2.1.1.13]

Name of this pathway: Cobalamin transport and metabolism - Xanthobacter dioxanivorans
KEGG pathway xdi04980
Class: Organismal Systems > Digestive system
